abscisic acid biosynthesis

Organism: Miscanthus sinensis
Source: MsinensisCyc enzyme list, placed on PMN pathways by enzyme name (computationally predicted pathway/genome database)

Identifier: PWY-695
Synonyms: ABA synthesis
Pathway class: Abscisic Acid Biosynthesis
Linked pathways: 2-cis-abscisate -> abscisic acid degradation to phaseic acid -> abscisic acid degradation by glucosylation
Expected taxonomic range: Embryophyta
Evidence in the reference record: experimental
References: PMID 15862093, 12692318

Summary (from the reference record of this pathway):
Abscisic acid was initially thought to induce abscission of leaves. Now, however, abscission is known to be regulated by ethylene. Accumulation of ABA during seed development has been associated with maturation of the seed, development of desiccation tolerance and suppression of vivipary. Rapid increases of ABA has also been linked to water stress-induced closure of stomata. (Buchanan et al, Biochemistry and Molecular Biology of Plants).

Reaction steps:
1. violaxanthin => trans-neoxanthin (EC 5.3.99.9; RXN1F-155)
   no enzyme is linked to this step in the database
2. trans-neoxanthin => 9'-cis-neoxanthin (EC 5.2.1; RXN-8074)
   no enzyme is linked to this step in the database
3. 9'-cis-neoxanthin + dioxygen => 2-cis,4-trans-xanthoxin + (3S,5R,6R)-3,5-dihydroxy-6,7-didehydro-5,6-dihydro-12'-apo-β-caroten-12'-al (EC 1.13.11.51; RXN-698)
   enzyme: 9-cis-epoxycarotenoid dioxygenase, encoded by Misin08G254900, Misin07G459000, Misin19G050900, Misin04G347100, Misin04G030800, Misin04G148400, Misin19G050800, Misin01G135300, Misin03G140300, Misin04G148800, Misin03G140500, Misin06G321800
4. 2-cis,4-trans-xanthoxin + NAD+ => (+)-cis-abscisic aldehyde + NADH + H+ (EC 1.1.1.288; 1.1.1.288-RXN)
   enzyme: xanthoxin dehydrogenase, encoded by Misin02G020700, MisinT202300, Misin01G034400, Misin01G387700, Misin02G375800, Misin10G110200, Misin09G135200, Misin09G135300
5. (+)-cis-abscisic aldehyde + H2O + dioxygen => H+ + 2-cis-abscisate + hydrogen peroxide (EC 1.2.3.14; 1.2.3.14-RXN)
   no enzyme is linked to this step in the database

Genes (20): Misin08G254900, Misin07G459000, Misin19G050900, Misin04G347100, Misin04G030800, Misin04G148400, Misin19G050800, Misin01G135300, Misin03G140300, Misin04G148800, Misin03G140500, Misin06G321800, Misin02G020700, MisinT202300, Misin01G034400, Misin01G387700, Misin02G375800, Misin10G110200, Misin09G135200, Misin09G135300
